Organism: Salmonella enterica subsp. arizonae. Proteins placed by automatic annotation (unreviewed entries).

Sub-pathway: UDP-alpha-D-glucuronate from UDP-alpha-D-glucose
Step 1 of 1: UDP-glucose 6-dehydrogenase (EC 1.1.1.22). Genes: ugd (NCTC7307_02133, A0A2X4W8U6)
  UDP-alpha-D-glucose + 2 NAD(+) + H2O = UDP-alpha-D-glucuronate + 2 NADH + 3 H(+) [RHEA:23596]

Pathway: UDP-alpha-D-glucuronate biosynthesis (nucleotide-sugar biosynthesis) in Salmonella enterica subsp. arizonae.
